Organism: Aerococcus viridans. Proteins placed by automatic annotation (unreviewed entries).

Sub-pathway: NH(3) and pyruvate from L-alanine
Step 1 of 1: alanine dehydrogenase (EC 1.4.1.1). Genes: ald (CJ191_06640, A0A2N6UD00)
  L-alanine + NAD(+) + H2O = pyruvate + NH4(+) + NADH + H(+) [RHEA:18405]

Pathway: L-alanine degradation via dehydrogenase pathway (amino-acid degradation) in Aerococcus viridans.
